Lipid A biosynthesis in Salinimicrobium tongyeongense HN-2-9-2

Genome GCF_026109735.1 (Bacteroidota); 9 of 9 orthologous groups present.

- LpxA, Acyl-[acyl carrier protein]--UDP-N-acetylglucosamine O-acyltransferase (COG1043; EC 2.3.1.129): JRG66_RS13855 (WP_265163355.1, 261 aa)
- LpxC, UDP-3-O-acyl-N-acetylglucosamine deacetylase (COG0774; EC 3.5.1.108): JRG66_RS13850 (WP_265163354.1, 462 aa)
- LpxD, UDP-3-O-[3-hydroxymyristoyl] glucosamine N-acyltransferase (COG1044; EC 2.3.1.191): JRG66_RS00980 (WP_265163872.1, 221 aa), JRG66_RS13845 (WP_265163353.1, 342 aa), JRG66_RS13865 (WP_265163357.1, 310 aa)
- LpxB, Lipid A disaccharide synthetase (COG0763; EC 2.4.1.182): JRG66_RS09565 (WP_265162547.1, 372 aa)
- LpxK, Tetraacyldisaccharide-1-P 4'-kinase (Lipid A 4'-kinase) (COG1663; EC 2.7.1.130): JRG66_RS10540 (WP_265162727.1, 338 aa)
- KdsA, 3-deoxy-D-manno-octulosonic acid (KDO) 8-phosphate synthase (COG2877; EC 2.5.1.55): JRG66_RS03985 (WP_265164445.1, 272 aa)
- KdsB, CMP-2-keto-3-deoxyoctulosonic acid synthetase (COG1212; EC 2.7.7.38): JRG66_RS02095 (WP_265164093.1, 253 aa)
- KdtA, 3-deoxy-D-manno-octulosonic-acid transferase (COG1519; EC 2.4.99.12;EC 2.4.99.13): JRG66_RS04865 (WP_265164651.1, 412 aa)
- LpxP, Palmitoleoyl-ACP: Kdo2-lipid-IV acyltransferase (COG1560; EC 2.3.1.242): JRG66_RS01280 (WP_265163935.1, 302 aa)
